A KEGG organism pathway
Organism: Ralstonia insidiosa (Prokaryotes > Bacteria > Betaproteobacteria > Ralstonia)
The steps and any description are KEGG's general ones. This genome's genes are matched to them by orthology.

Reaction sequence 1
1. Benzoate => (1R,6S)-1,6-Dihydroxycyclohexa-2,4-diene-1-carboxylate. Benzoate + NADH + H+ + Oxygen <=> (1R,6S)-1,6-Dihydroxycyclohexa-2,4-diene-1-carboxylate + NAD+ (R05621, EC 1.14.12.10). Catalysed by benzoate/toluate 1,2-dioxygenase subunit alpha: ACS15_1757; benzoate/toluate 1,2-dioxygenase subunit beta: benB (ACS15_1756); benzoate/toluate 1,2-dioxygenase reductase component: ACS15_1755.
2. (1R,6S)-1,6-Dihydroxycyclohexa-2,4-diene-1-carboxylate => Catechol. (1R,6S)-1,6-Dihydroxycyclohexa-2,4-diene-1-carboxylate + NAD+ <=> Catechol + NADH + CO2 + H+ (R00813, EC 1.3.1.25). Catalysed by dihydroxycyclohexadiene carboxylate dehydrogenase: ACS15_1754.
3. New starting compound: Toluate => cis-1,2-Dihydroxy-4-methylcyclohexa-3,5-diene-1-carboxylate. Toluate + Oxygen + NADH + H+ <=> cis-1,2-Dihydroxy-4-methylcyclohexa-3,5-diene-1-carboxylate + NAD+ (R05290, EC 1.14.12.-). Catalysed by benzoate/toluate 1,2-dioxygenase subunit alpha: ACS15_1757; benzoate/toluate 1,2-dioxygenase subunit beta: benB; benzoate/toluate 1,2-dioxygenase reductase component: ACS15_1755.
4. cis-1,2-Dihydroxy-4-methylcyclohexa-3,5-diene-1-carboxylate => 4-Methylcatechol. cis-1,2-Dihydroxy-4-methylcyclohexa-3,5-diene-1-carboxylate + NAD+ <=> 4-Methylcatechol + CO2 + NADH + H+ (R05292, EC 1.3.1.67). Catalysed by dihydroxycyclohexadiene carboxylate dehydrogenase: ACS15_1754.
5. New starting compound: o-Toluate => 1,2-Dihydroxy-6-methylcyclohexa-3,5-dienecarboxylate. o-Toluate + Oxygen + NADH + H+ <=> 1,2-Dihydroxy-6-methylcyclohexa-3,5-dienecarboxylate + NAD+ (R05428, EC 1.14.12.-). Catalysed by benzoate/toluate 1,2-dioxygenase subunit alpha: ACS15_1757; benzoate/toluate 1,2-dioxygenase subunit beta: benB; benzoate/toluate 1,2-dioxygenase reductase component: ACS15_1755.
6. 1,2-Dihydroxy-6-methylcyclohexa-3,5-dienecarboxylate => 2,3-Dihydroxytoluene. 1,2-Dihydroxy-6-methylcyclohexa-3,5-dienecarboxylate + NAD+ <=> 2,3-Dihydroxytoluene + NADH + CO2 + H+ (R05314, EC 1.3.1.68). Catalysed by dihydroxycyclohexadiene carboxylate dehydrogenase: ACS15_1754.
7. New starting compound: m-Methylbenzoate => 1,6-Dihydroxy-5-methylcyclohexa-2,4-dienecarboxylate. m-Methylbenzoate + NADH + Oxygen + H+ <=> 1,6-Dihydroxy-5-methylcyclohexa-2,4-dienecarboxylate + NAD+ (R05665, EC 1.14.12.-). Catalysed by benzoate/toluate 1,2-dioxygenase subunit alpha: ACS15_1757; benzoate/toluate 1,2-dioxygenase subunit beta: benB; benzoate/toluate 1,2-dioxygenase reductase component: ACS15_1755.
8. 1,6-Dihydroxy-5-methylcyclohexa-2,4-dienecarboxylate => 2,3-Dihydroxytoluene. 1,6-Dihydroxy-5-methylcyclohexa-2,4-dienecarboxylate + NAD+ <=> 2,3-Dihydroxytoluene + CO2 + NADH + H+ (R05309, EC 1.3.1.-). Catalysed by dihydroxycyclohexadiene carboxylate dehydrogenase: ACS15_1754.

Reaction sequence 2 (genes listed for only part of it)
1. Catechol => 2-Hydroxymuconate semialdehyde. Reaction R00816. No gene is listed for this step.
2. 2-Hydroxymuconate semialdehyde => 2-Hydroxymuconate. 2-Hydroxymuconate semialdehyde + NAD+ + H2O <=> 2-Hydroxymuconate + NADH + H+ (R02762, EC 1.2.1.85). Catalysed by aminomuconate-semialdehyde/2-hydroxymuconate-6-semialdehyde dehydrogenase: ACS15_4686.
3. 2-Hydroxymuconate <=> gamma-Oxalocrotonate (R03966, EC 5.3.2.6). Catalysed by 4-oxalocrotonate tautomerase: dmpI (ACS15_2552), ACS15_5397.
4. gamma-Oxalocrotonate => 2-Hydroxy-2,4-pentadienoate. gamma-Oxalocrotonate <=> 2-Hydroxy-2,4-pentadienoate + CO2 (R02602, EC 4.1.1.77). Catalysed by 2-oxo-3-hexenedioate decarboxylase: amnE (ACS15_4682).
5. 2-Hydroxy-2,4-pentadienoate => 4-Hydroxy-2-oxopentanoate. 2-Hydroxy-2,4-pentadienoate + H2O <=> 4-Hydroxy-2-oxopentanoate (R02601, EC 4.2.1.80). Catalysed by 2-keto-4-pentenoate hydratase: amnF (ACS15_4685); 2-oxopent-4-enoate/cis-2-oxohex-4-enoate hydratase: dmpE (ACS15_4354).
6. 4-Hydroxy-2-oxopentanoate => Pyruvate + Acetaldehyde. Acetaldehyde + Pyruvate <=> 4-Hydroxy-2-oxopentanoate (R00750, EC 4.1.3.39). Catalysed by 4-hydroxy 2-oxovalerate aldolase: ACS15_4683; 4-hydroxy-2-oxovalerate/4-hydroxy-2-oxohexanoate aldolase: ACS15_4356.
7. Acetaldehyde <=> Acetyl-CoA. Acetaldehyde + CoA + NAD+ <=> Acetyl-CoA + NADH + H+ (R00228, EC 1.2.1.10). Catalysed by acetaldehyde dehydrogenase: ACS15_4684; acetaldehyde/propanal dehydrogenase: ACS15_4355.
8. New starting compound: 4-Methylcatechol => 2-Hydroxy-5-methyl-cis,cis-muconic semialdehyde. Reaction R05295. No gene is listed for this step.
9. 2-Hydroxy-5-methyl-cis,cis-muconic semialdehyde => 2-Hydroxy-5-methyl-cis,cis-muconate. 2-Hydroxy-5-methyl-cis,cis-muconic semialdehyde + NAD+ + H2O <=> 2-Hydroxy-5-methyl-cis,cis-muconate + NADH + H+ (R05353, EC 1.2.1.85). Catalysed by aminomuconate-semialdehyde/2-hydroxymuconate-6-semialdehyde dehydrogenase: ACS15_4686.
10. 2-Hydroxy-5-methyl-cis,cis-muconate <=> 2-Oxo-5-methyl-cis-muconate (R05389, EC 5.3.2.6). Catalysed by 4-oxalocrotonate tautomerase: dmpI, ACS15_5397.
11. 2-Oxo-5-methyl-cis-muconate => 2-Hydroxy-cis-hex-2,4-dienoate. 2-Oxo-5-methyl-cis-muconate <=> 2-Hydroxy-cis-hex-2,4-dienoate + CO2 (R05374, EC 4.1.1.77). Catalysed by 2-oxo-3-hexenedioate decarboxylase: amnE.
12. 2-Hydroxy-cis-hex-2,4-dienoate => 4-Hydroxy-2-oxohexanoic acid. 2-Hydroxy-cis-hex-2,4-dienoate + H2O <=> 4-Hydroxy-2-oxohexanoic acid (R05864, EC 4.2.1.132). Catalysed by 2-oxopent-4-enoate/cis-2-oxohex-4-enoate hydratase: dmpE.
13. 4-Hydroxy-2-oxohexanoic acid => Pyruvate + Propanal. Propanal + Pyruvate <=> 4-Hydroxy-2-oxohexanoic acid (R05298, EC 4.1.3.43). Catalysed by 4-hydroxy-2-oxovalerate/4-hydroxy-2-oxohexanoate aldolase: ACS15_4356.
14. Propanal <=> Propanoyl-CoA. Propanal + NAD+ + CoA <=> Propanoyl-CoA + NADH + H+ (R09097, EC 1.2.1.87). Catalysed by acetaldehyde/propanal dehydrogenase: ACS15_4355.

Further reactions
  p-Tolualdehyde => Toluate. p-Tolualdehyde + NADP+ + H2O <=> Toluate + NADPH + H+ (R05289, EC 1.2.1.28). Catalysed by benzaldehyde dehydrogenase (NAD): ACS15_0985.
  2-Methylbenzaldehyde => o-Toluate. 2-Methylbenzaldehyde + NADP+ + H2O <=> o-Toluate + NADPH + H+ (R05663, EC 1.2.1.28). Catalysed by benzaldehyde dehydrogenase (NAD): ACS15_0985.
  3-Methylbenzaldehyde => m-Methylbenzoate. 3-Methylbenzaldehyde + NADP+ + H2O <=> m-Methylbenzoate + NADPH + H+ (R05664, EC 1.2.1.28). Catalysed by benzaldehyde dehydrogenase (NAD): ACS15_0985.
  Toluate => cis-1,2-Dihydroxy-4-methylcyclohexa-3,5-diene-1-carboxylate. Toluate + Oxygen + NADPH + H+ <=> cis-1,2-Dihydroxy-4-methylcyclohexa-3,5-diene-1-carboxylate + NADP+ (R05291, EC 1.14.12.-). Catalysed by benzoate/toluate 1,2-dioxygenase subunit alpha: ACS15_1757; benzoate/toluate 1,2-dioxygenase subunit beta: benB; benzoate/toluate 1,2-dioxygenase reductase component: ACS15_1755.
  cis-1,2-Dihydroxy-4-methylcyclohexa-3,5-diene-1-carboxylate => 4-Methylcatechol. cis-1,2-Dihydroxy-4-methylcyclohexa-3,5-diene-1-carboxylate + NADP+ <=> 4-Methylcatechol + CO2 + NADPH + H+ (R05293, EC 1.3.1.67). Catalysed by dihydroxycyclohexadiene carboxylate dehydrogenase: ACS15_1754.

The pathway described above: Xylene degradation - Ralstonia insidiosa
KEGG pathway rin00622
Class: Metabolism > Xenobiotics biodegradation and metabolism

Modules complete in this genome
  Benzoate degradation, benzoate => catechol / methylbenzoate => methylcatechol (M00551)
